One subsystem of EMBL GEMs Actinomyces nasicola DSM 19116, a genome-scale metabolic model of Actinomyces nasicola DSM 19116: 28 reactions and 10 genes.
The model file names no subsystems; reactions are grouped by the subsystem or pathway that their identifiers have in BiGG, VMH, KEGG or MetaCyc, so a group may be only a fragment of its pathway.

1. Ferroxidase, EC 1.16.3.1
   4 Fe2+ + 4 H+ + O2 → 4 Fe3+ + 2 H2O  (periplasm)

2. Magnesium (Mg+2) ABC transporter (ubtake, periplasm), EC 3.6.3.2
   ATP [cytosol] + H2O [cytosol] + Magnesium [periplasm] → ADP [cytosol] + H+ [cytosol] + Magnesium [cytosol] + Phosphate [cytosol]
   Genes: WP_073715610.1 or WP_083603207.1

3. Manganese (Mn+2) transport out via proton antiport (periplasm)
   Mn2+ [cytosol] + H+ [periplasm] → H+ [cytosol] + Mn2+ [periplasm]
   Genes: WP_073716444.1

4. Sodium proton antiporter (H:NA is 2) (periplasm)
   Sodium [cytosol] + 2 H+ [periplasm] → 2 H+ [cytosol] + Sodium [periplasm]
   Genes: WP_083603057.1 or WP_083603060.1

5. Sodium transport out via proton antiport (cytoplasm to periplasm)
   Sodium [cytosol] + H+ [periplasm] → H+ [cytosol] + Sodium [periplasm]
   Genes: WP_073716913.1

6. Ammonia reversible transport (periplasm)
   Ammonium [periplasm] ⇌ Ammonium [cytosol]
   Genes: none (spontaneous)

7. O2 transport via diffusion (periplasm)
   O2 [periplasm] ⇌ O2 [cytosol]
   Genes: none (spontaneous)

8. Phosphate reversible transport via symport (periplasm)
   H+ [periplasm] + Phosphate [periplasm] ⇌ H+ [cytosol] + Phosphate [cytosol]
   Genes: WP_073716283.1

9. Salmochelin S4 Fe III transport via ABC system periplasm
   ATP [cytosol] + H2O [cytosol] + Salmochelin-S4-Fe-III [periplasm] → ADP [cytosol] + H+ [cytosol] + Phosphate [cytosol] + Salmochelin-S4-Fe-III [cytosol]

10. Salmochelin S4 Fe III reduction Fe III unloading
   FADH2 + 2 Salmochelin-S4-Fe-III → FAD + 2 Fe2+ + 2 H+ + 2 Salmochelin-S4  (cytosol)

11. Salmochelin S4 transport secretion periplasm
   H+ [periplasm] + Salmochelin-S4 [periplasm] → H+ [cytosol] + Salmochelin-S4 [extracellular space]

12. Cadmium (Cd+2) ABC transporter (periplasm), EC 3.6.3.46
   ATP [cytosol] + Cadmium [cytosol] + H2O [cytosol] → ADP [cytosol] + H+ [cytosol] + Phosphate [cytosol] + Cadmium [periplasm]
   Genes: WP_073716137.1

13. Cadmium (+2) transport in via permease (no H+)
   Cadmium [periplasm] → Cadmium [cytosol]

14. Cadmium (Cd+2) transport out via proton antiport (periplasm)
   Cadmium [cytosol] + H+ [periplasm] → H+ [cytosol] + Cadmium [periplasm]
   Genes: WP_073716444.1

15. Cobalt (Co+2) ABC transporter (periplasm)
   ATP [cytosol] + Co2+ [cytosol] + H2O [cytosol] → ADP [cytosol] + H+ [cytosol] + Phosphate [cytosol] + Co2+ [periplasm]
   Genes: WP_073716137.1 or WP_083603345.1

16. Cobalt II transport via ABC system periplasm I
   ATP [cytosol] + H2O [cytosol] + Co2+ [periplasm] → ADP [cytosol] + Co2+ [cytosol] + H+ [cytosol] + Phosphate [cytosol]

17. Cobalt (Co+2) transport out via proton antiport (periplasm)
   Co2+ [cytosol] + H+ [periplasm] → H+ [cytosol] + Co2+ [periplasm]
   Genes: WP_073716444.1

18. Cobalt transport in via permease (no H+)
   Co2+ [periplasm] → Co2+ [cytosol]

19. Copper (Cu+2) ABC transporter (periplasm), EC 3.6.3.4
   ATP [cytosol] + Cu2+ [cytosol] + H2O [cytosol] → ADP [cytosol] + H+ [cytosol] + Phosphate [cytosol] + Cu2+ [periplasm]
   Genes: WP_073716137.1

20. Copper transport in via permease (no H+)
   Cu2+ [periplasm] → Cu2+ [cytosol]

21. Potassium transport in via proton symport (periplasm)
   H+ [periplasm] + Potassium [periplasm] → H+ [cytosol] + Potassium [cytosol]
   Genes: WP_073715640.1

22. Potassium transport out via proton antiport (periplasm)
   Potassium [cytosol] + H+ [periplasm] → H+ [cytosol] + Potassium [periplasm]
   Genes: WP_073716913.1

23. Nickle (Ni+2) ABC transporter (periplasm), EC 3.6.3.24
   ATP [cytosol] + H2O [cytosol] + Nickel [cytosol] → ADP [cytosol] + H+ [cytosol] + Phosphate [cytosol] + Nickel [periplasm]
   Genes: WP_073716137.1

24. Nickel (+2) transport in via permease (no H+)
   Nickel [periplasm] → Nickel [cytosol]

25. Nickle (Ni+2) transport out via proton antiport (periplasm)
   Nickel [cytosol] + H+ [periplasm] → H+ [cytosol] + Nickel [periplasm]
   Genes: WP_073716444.1

26. Zinc (Zn+2) ABC transporter, efflux (periplasm), EC 3.6.3.5
   ATP [cytosol] + H2O [cytosol] + Zinc [cytosol] → ADP [cytosol] + H+ [cytosol] + Phosphate [cytosol] + Zinc [periplasm]
   Genes: WP_073716137.1

27. Zinc transport in via permease (no H+)
   Zinc [periplasm] → Zinc [cytosol]

28. Zinc (Zn+2) transport out via proton antiport (periplasm)
   Zinc [cytosol] + H+ [periplasm] → H+ [cytosol] + Zinc [periplasm]
   Genes: WP_073716444.1

Genes: WP_073716137.1, WP_073716444.1, WP_083603345.1, WP_073715640.1, WP_073716913.1, WP_073715610.1, WP_083603207.1, WP_083603057.1, WP_083603060.1, WP_073716283.1

Subsystem: Inorganic Ion Transport and Metabolism